Proline biosynthesis in Rhodoblastus SSC7

Genome GCA_013693735.1 (Alphaproteobacteria); 3 of 4 orthologous groups present.

- ProB, Glutamate 5-kinase (COG0263; EC 2.7.2.11): HZY79_04500 (QLP96800.1, 376 aa)
  L-glutamate + ATP = L-glutamyl 5-phosphate + ADP
- ProC, Pyrroline-5-carboxylate reductase (COG0345; EC 1.5.1.2): HZY79_09425 (QLP97564.1, 271 aa)
  (1) L-proline + NAD(+) = (S)-1-pyrroline-5-carboxylate + NADH + 2 H(+). (2) L-proline + NADP(+) = (S)-1-pyrroline-5-carboxylate + NADPH + 2 H(+)
- OCDMu, Ornithine cyclodeaminase (COG2423; EC 4.3.1.12): HZY79_03310 (QLP96615.1, 315 aa)
  L-ornithine = L-proline + NH4(+)
Not found in this genome: ProA (COG0014)
